Organism: Utricularia gibba
Source: MapMan bin assignment (PLAZA 5.0)

Genes assigned to this bin (2):
- unitig_578.g15930
- unitig_699.g19026

MapMan bin: Cell wall organisation > cell wall hydroxycinnamic acids > hydroxycinnamaldehyde dehydrogenase
Identifier: 21.5.1
Parent bin: Cell wall organisation > cell wall hydroxycinnamic acids
